Organism: Bacteroides sp. 4_1_36
Category: Metabolite Pathway / Metabolic
Propagated by homology from SMP0002039

## Description
The process of oleic acid B-oxidation starts with a 2-trans,5-cis-tetradecadienoyl-CoA that can be either be processed by an enoyl-CoA hydratase by interacting with a water molecules resulting in a 3-hydroxy-5-cis-tetradecenoyl-CoA, which can be oxidized in the fatty acid beta-oxidation. On the other hand 2-trans,5-cis-tetradecadienoyl-CoA can become a 3-trans,5-cis-tetradecadienoyl-CoA through a isomerase. This results interact with a water molecule through a acyl-CoA thioesterase resulting in a hydrogen ion, a coenzyme A and a 3,5-tetradecadienoate

## Genes in the diagram
DXD65_02335, DXB40_07260

## Compounds and other labels in the diagram
2-trans,5-cis-tetradecadienoyl-CoA; 3,5-tetradecadienoate; 3,5-Tetradecadienoyl-CoA; 3-hydroxy-5-cis-tetradecenoyl-CoA; Coenzyme A; Fatty acid; Hydrogen Ion; Protein; Water

Pathway: Oleic Acid Oxidation (SMP0463558)